1,4-dihydroxy-2-naphthoate biosynthesis in Rasiella rasia

Class: Quinol/quinone metabolism. Proteins placed by automatic annotation (unreviewed entries).

Sub-pathway: 1,4-dihydroxy-2-naphthoate from chorismate
Step 2 of 7: 2-succinyl-5-enolpyruvyl-6-hydroxy-3-cyclohexene-1-carboxylic-acid synthase (EC 2.2.1.9). Genes: menD (G5B37_00345, A0A6G6GHP6)
  isochorismate + 2-oxoglutarate + H(+) = 5-enolpyruvoyl-6-hydroxy-2-succinyl-cyclohex-3-ene-1-carboxylate + CO2 [RHEA:25593]
Step 6 of 7: 1,4-dihydroxy-2-naphthoyl-CoA synthase (EC 4.1.3.36). Genes: menB (G5B37_01200, A0A6G6GI97)
  2-succinylbenzoyl-CoA + H(+) = 1,4-dihydroxy-2-naphthoyl-CoA + H2O [RHEA:26562]
